Lysine biosynthesis - Vibrio natriegens
KEGG pathway vna00300
Organism: Vibrio natriegens (Prokaryotes > Bacteria > other Gammaproteobacteria > Vibrio)
The steps and any description are KEGG's general ones. This genome's genes are matched to them by orthology.
Only part of this genome's gene assignments is listed here.
Class: Metabolism > Amino acid metabolism

[Lysine biosynthesis, succinyl-DAP pathway, aspartate => lysine (module M00016, complete in this genome)]
1. L-Aspartate => 4-Phospho-L-aspartate. ATP + L-Aspartate <=> ADP + 4-Phospho-L-aspartate (R00480, EC 2.7.2.4). Catalysed by aspartate kinase: PN96_00270, PN96_01145, PN96_05230; bifunctional aspartokinase / homoserine dehydrogenase 1: thrA (PN96_11055); bifunctional aspartokinase / homoserine dehydrogenase 2: metL (PN96_14770).
2. 4-Phospho-L-aspartate => L-Aspartate 4-semialdehyde. L-Aspartate 4-semialdehyde + Orthophosphate + NADP+ <=> 4-Phospho-L-aspartate + NADPH + H+ (R02291, EC 1.2.1.11). Catalysed by aspartate-semialdehyde dehydrogenase: PN96_02900, PN96_03170.
3. L-Aspartate 4-semialdehyde => (2S,4S)-4-Hydroxy-2,3,4,5-tetrahydrodipicolinate. L-Aspartate 4-semialdehyde + Pyruvate <=> (2S,4S)-4-Hydroxy-2,3,4,5-tetrahydrodipicolinate + H2O (R10147, EC 4.3.3.7). Catalysed by 4-hydroxy-tetrahydrodipicolinate synthase: PN96_02485, PN96_19580.
4. (2S,4S)-4-Hydroxy-2,3,4,5-tetrahydrodipicolinate => 2,3,4,5-Tetrahydrodipicolinate. 2,3,4,5-Tetrahydrodipicolinate + NAD+ + H2O <=> (2S,4S)-4-Hydroxy-2,3,4,5-tetrahydrodipicolinate + NADH + H+ (R04198, EC 1.17.1.8). Catalysed by 4-hydroxy-tetrahydrodipicolinate reductase: PN96_11160. Alternatively: 2,3,4,5-Tetrahydrodipicolinate + NADP+ + H2O <=> (2S,4S)-4-Hydroxy-2,3,4,5-tetrahydrodipicolinate + NADPH + H+ (R04199, EC 1.17.1.8). Catalysed by 4-hydroxy-tetrahydrodipicolinate reductase: PN96_11160.
5. 2,3,4,5-Tetrahydrodipicolinate => N-Succinyl-2-L-amino-6-oxoheptanedioate. Succinyl-CoA + 2,3,4,5-Tetrahydrodipicolinate + H2O <=> CoA + N-Succinyl-2-L-amino-6-oxoheptanedioate (R04365, EC 2.3.1.117). Catalysed by 2,3,4,5-tetrahydropyridine-2,6-dicarboxylate N-succinyltransferase: PN96_01975.
6. N-Succinyl-2-L-amino-6-oxoheptanedioate <=> N-Succinyl-LL-2,6-diaminoheptanedioate. N-Succinyl-LL-2,6-diaminoheptanedioate + 2-Oxoglutarate <=> N-Succinyl-2-L-amino-6-oxoheptanedioate + L-Glutamate (R04475, EC 2.6.1.17). Catalysed by acetylornithine/N-succinyldiaminopimelate aminotransferase: PN96_14620.
7. N-Succinyl-LL-2,6-diaminoheptanedioate => LL-2,6-Diaminoheptanedioate. N-Succinyl-LL-2,6-diaminoheptanedioate + H2O <=> Succinate + LL-2,6-Diaminoheptanedioate (R02734, EC 3.5.1.18). Catalysed by succinyl-diaminopimelate desuccinylase: PN96_02505.
8. LL-2,6-Diaminoheptanedioate <=> meso-2,6-Diaminoheptanedioate (R02735, EC 5.1.1.7). Catalysed by diaminopimelate epimerase: dapF (PN96_13885).
9. meso-2,6-Diaminoheptanedioate => L-Lysine. meso-2,6-Diaminoheptanedioate <=> L-Lysine + CO2 (R00451, EC 4.1.1.20). Catalysed by diaminopimelate decarboxylase: PN96_13880.

[Further reactions]
  meso-2,6-Diaminoheptanedioate => UDP-N-acetylmuramoyl-L-alanyl-gamma-D-glutamyl-meso-2,6-diaminopimelate. ATP + UDP-N-acetylmuramoyl-L-alanyl-D-glutamate + meso-2,6-Diaminoheptanedioate <=> ADP + Orthophosphate + UDP-N-acetylmuramoyl-L-alanyl-gamma-D-glutamyl-meso-2,6-diaminopimelate (R02788, EC 6.3.2.13). Catalysed by UDP-N-acetylmuramoyl-L-alanyl-D-glutamate--2,6-diaminopimelate ligase: murE (PN96_11230).
  UDP-N-acetylmuramoyl-L-alanyl-gamma-D-glutamyl-meso-2,6-diaminopimelate => UDP-N-acetylmuramoyl-L-alanyl-D-glutamyl-6-carboxy-L-lysyl-D-alanyl-D-alanine. ATP + UDP-N-acetylmuramoyl-L-alanyl-gamma-D-glutamyl-meso-2,6-diaminopimelate + D-Alanyl-D-alanine <=> ADP + Orthophosphate + UDP-N-acetylmuramoyl-L-alanyl-D-glutamyl-6-carboxy-L-lysyl-D-alanyl-D-alanine (R04617, EC 6.3.2.10). Catalysed by UDP-N-acetylmuramoyl-tripeptide--D-alanyl-D-alanine ligase: murF (PN96_11225).
  L-Homoserine <=> L-Aspartate 4-semialdehyde. L-Homoserine + NAD+ <=> L-Aspartate 4-semialdehyde + NADH + H+ (R01773, EC 1.1.1.3). Catalysed by bifunctional aspartokinase / homoserine dehydrogenase 1: thrA; bifunctional aspartokinase / homoserine dehydrogenase 2: metL.
  L-Homoserine <=> L-Aspartate 4-semialdehyde. L-Homoserine + NADP+ <=> L-Aspartate 4-semialdehyde + NADPH + H+ (R01775, EC 1.1.1.3). Catalysed by bifunctional aspartokinase / homoserine dehydrogenase 1: thrA; bifunctional aspartokinase / homoserine dehydrogenase 2: metL.

[Modules complete in this genome]
  Lysine biosynthesis, succinyl-DAP pathway, aspartate => lysine (M00016)
